# Cell cycle organisation > mitosis and meiosis > meiotic recombination > meiotic double strand break initiation > meiotic topoisomerase-VI complex > accessory component RHL1

Organism: Chenopodium quinoa
Source: MapMan bin assignment (PLAZA 5.0)

Genes assigned to this bin (2):
- AUR62033020
- AUR62040775

Identifier: 13.3.5.2.1.4
Parent bin: Cell cycle organisation > mitosis and meiosis > meiotic recombination > meiotic double strand break initiation > meiotic topoisomerase-VI complex
